Ascorbate and aldarate metabolism in Achromobacter xylosoxidans NCTC10807
Subsystem of AGORA2 Achromobacter xylosoxidans NCTC10807, a genome-scale metabolic model of Achromobacter xylosoxidans NCTC10807, version 2.01. It holds 5 reactions and 4 genes.

1. 2-Dehydro-3-deoxy-L-arabinonate hydro-lyase (2DDPENTHL), EC 4.2.1.43
   2-Dehydro-3-deoxy-L-pentonate → 2,5-Dioxopentanoate + H2O  (cytosol)
   Genes: Achromobacter_xylosoxidans_NCTC10807__.RAST.CDS.4672
   MetaNetX MNXR7131

2. galactarate dehydratase (GALCTD), EC 4.2.1.42
   D-Galactarate → 5-Dehydro-4-deoxy-D-glucarate + H2O  (cytosol)
   Genes: Achromobacter_xylosoxidans_NCTC10807__.RAST.CDS.2986
   MetaNetX MNXR2498

3. 5-Dehydro-4-deoxy-D-glucarate hydro-lyase (decarboxylating), irreversible (D4DGCDi)
   5-Dehydro-4-deoxy-D-glucarate + H+ → 2,5-Dioxopentanoate + CO2 + H2O  (cytosol)
   Genes: Achromobacter_xylosoxidans_NCTC10807__.RAST.CDS.2987

4. 5-dehydro-4-deoxyglucarate aldolase (GLCRAL), EC 4.1.2.20
   5-Dehydro-4-deoxy-D-glucarate → 2-Hydroxy-3-oxopropanoate + Pyruvate  (cytosol)
   Genes: Achromobacter_xylosoxidans_NCTC10807__.RAST.CDS.4001
   MetaNetX MNXR2674

5. 2-dehydro-3-deoxyglucarate aldolase (EC 4.1.2.20) (2DH3DGLCA)
   2-Hydroxy-3-oxopropanoate + Pyruvate ⇌ 2-Dehydro-3-deoxy-D-glucarate  (cytosol)
   Genes: Achromobacter_xylosoxidans_NCTC10807__.RAST.CDS.4001
   MetaNetX MNXR6097